One subsystem of EMBL GEMs Thioclava marina 11 10 0 13, a genome-scale metabolic model of Thioclava marina 11 10 0 13: 96 reactions and 51 genes.
The model file names no subsystems; reactions are grouped by the subsystem or pathway that their identifiers have in BiGG, VMH, KEGG or MetaCyc, so a group may be only a fragment of its pathway.

reaction | equation | compartment | EC | gene rule | PMID
2',3'-cyclic-nucleotide phosphodiesterase (UMP) (periplasm) | 2',3'-Cyclic UMP + H2O -> 3'-UMP + H+ | periplasm | 3.1.4.16 | WP_078573710.1 | -
3'-nucleotidase (UMP) (periplasm) | 3'-UMP + H2O -> Phosphate + Uridine | periplasm | 3.1.3.6 | WP_078573710.1 | -
2',3'-cyclic-nucleotide phosphodiesterase (CMP) (periplasm) | 2',3'-Cyclic CMP + H2O -> 3'-cmp + H+ | periplasm | 3.1.4.16 | WP_078573710.1 | -
3'-nucleotidase (CMP) (periplasm) | 3'-cmp + H2O -> Cytidine + Phosphate | periplasm | 3.1.3.6 | WP_078573710.1 | -
2',3'-cyclic-nucleotide phosphodiesterase (AMP) (periplasm) | 2',3'-Cyclic AMP + H2O -> 3'-AMP + H+ | periplasm | 3.1.4.16 | WP_078573710.1 | -
3'-nucleotidase (AMP) (periplasm) | 3'-AMP + H2O -> Adenosine + Phosphate | periplasm | 3.1.3.6 | WP_078573710.1 | -
2',3'-cyclic-nucleotide phosphodiesterase (GMP) (periplasm) | 2',3'-Cyclic GMP + H2O -> 3'-GMP + H+ | periplasm | 3.1.4.16 | WP_078573710.1 | -
3'-nucleotidase (GMP) (periplasm) | 3'-GMP + H2O -> Guanosine + Phosphate | periplasm | 3.1.3.6 | WP_078573710.1 | -
Adenylate kinase | AMP + ATP <-> 2 ADP | cytosol | 2.7.4.3 | WP_078573728.1 or WP_093470023.1 | -
Adentylate kinase (GTP) | AMP + GTP <-> ADP + GDP | cytosol | 2.7.4.4 | WP_078573728.1 or WP_093470023.1 | -
AMP nucleosidase | AMP + H2O -> Adenine + Alpha-D-Ribose 5-phosphate | cytosol | 3.2.2.4 | WP_078573908.1 | -
Adenine deaminase | Adenine + H+ + H2O -> Hypoxanthine + Ammonium | cytosol | 3.5.4.2 | WP_078573906.1 | -
Hypoxanthine dehydrogenase | H2O + Hypoxanthine + NAD+ -> H+ + NADH + Xanthine | cytosol | 1.17.1.4 | WP_078530416.1 or WP_078574522.1 or WP_078574530.1 or (WP_078574346.1 and WP_078574347.1) | -
Purine-nucleoside phosphorylase (Xanthosine) | Phosphate + Xanthosine <-> Alpha-D-Ribose 1-phosphate + Xanthine | cytosol | 2.4.2.1 | WP_078573769.1 | -
Purine-nucleoside phosphorylase (Adenosine) | Adenosine + Phosphate <-> Adenine + Alpha-D-Ribose 1-phosphate | cytosol | 2.4.2.1 | WP_078573769.1 | -
Adenine phosphoribosyltransferase | Adenine + 5-Phospho-alpha-D-ribose 1-diphosphate -> AMP + Diphosphate | cytosol | 2.4.2.8 | WP_078526015.1 | -
Purine-nucleoside phosphorylase (Deoxyadenosine) | Deoxyadenosine + Phosphate <-> 2-Deoxy-D-ribose 1-phosphate + Adenine | cytosol | 2.4.2.1 | WP_078573769.1 | -
Deoxyuridine phosphorylase | Deoxyuridine + Phosphate <-> 2-Deoxy-D-ribose 1-phosphate + Uracil | cytosol | 2.4.2.4 | WP_078525076.1 or WP_078573769.1 | -
Purine-nucleoside phosphorylase (Deoxyguanosine) | Deoxyguanosine + Phosphate <-> 2-Deoxy-D-ribose 1-phosphate + Guanine | cytosol | 2.4.2.4 | WP_078573769.1 | -
Purine-nucleoside phosphorylase (Deoxyinosine) | Deoxyinosine + Phosphate <-> 2-Deoxy-D-ribose 1-phosphate + Hypoxanthine | cytosol | 2.4.2.4 | WP_078573769.1 | -
Thymidine phosphorylase | Phosphate + Thymidine <-> 2-Deoxy-D-ribose 1-phosphate + Thymine | cytosol | 2.4.2.4 | WP_078525076.1 | -
Hypoxanthine phosphoribosyltransferase (Hypoxanthine) | Hypoxanthine + 5-Phospho-alpha-D-ribose 1-diphosphate -> IMP + Diphosphate | cytosol | 2.4.2.8 | WP_078527317.1 or WP_078528474.1 | -
Purine-nucleoside phosphorylase (Inosine) | Inosine + Phosphate <-> Hypoxanthine + Alpha-D-Ribose 1-phosphate | cytosol | 2.4.2.15 | WP_078573769.1 | -
Purine-nucleoside phosphorylase (Guanosine) | Guanosine + Phosphate <-> Guanine + Alpha-D-Ribose 1-phosphate | cytosol | 2.4.2.15 | WP_078573769.1 | -
Guanine deaminase | Guanine + H+ + H2O -> Ammonium + Xanthine | cytosol | 3.5.4.3 | WP_078574997.1 | -
Xanthine dehydrogenase | H2O + NAD+ + Xanthine -> H+ + NADH + Urate | cytosol | 1.17.1.4 | WP_078530416.1 or WP_078574522.1 or WP_078574530.1 or (WP_078574346.1 and WP_078574347.1) | -
Xanthine phosphoribosyltransferase | 5-Phospho-alpha-D-ribose 1-diphosphate + Xanthine -> Diphosphate + Xanthosine 5'-phosphate | cytosol | 2.4.2.8 | WP_078528474.1 | -
5'-nucleotidase (XMP) | H2O + Xanthosine 5'-phosphate -> Phosphate + Xanthosine | cytosol | 3.1.3.5 | WP_078573710.1 | -
Xanthosine hydrolase | H2O + Xanthosine -> D-Ribose + Xanthine | cytosol | 3.2.2.1 | WP_078573308.1 | -
Guanine phosphoribosyltransferase | Guanine + 5-Phospho-alpha-D-ribose 1-diphosphate -> GMP + Diphosphate | cytosol | 2.4.2.8 | WP_078526015.1 or WP_078527317.1 or WP_078528474.1 | -
Guanylate kinase (GMP:ATP) | ATP + GMP <-> ADP + GDP | cytosol | 2.7.4.8 | WP_078528804.1 | -
5'-nucleotidase (GMP) | GMP + H2O -> Guanosine + Phosphate | cytosol | 3.1.3.5 | WP_078573710.1 | -
Uracil phosphoribosyltransferase | 5-Phospho-alpha-D-ribose 1-diphosphate + Uracil -> Diphosphate + UMP | cytosol | 2.4.2.9 | WP_078525072.1 | -
5'-nucleotidase (UMP) | H2O + UMP -> Phosphate + Uridine | cytosol | 3.1.3.5 | WP_078573710.1 or WP_078574262.1 | -
UMP kinase | ATP + UMP <-> ADP + UDP | cytosol | 2.7.4.4 | WP_078527892.1 or WP_078573276.1 | -
ATP amine hydrolysis (spontaneous) | ATP + H+ + H2O -> ITP + Ammonium | cytosol | 3.5.4.18 | none (spontaneous) | -
Adentylate kinase (ITP) | AMP + ITP <-> ADP + IDP | cytosol | - | WP_078573728.1 or WP_093470023.1 | -
Nucleoside triphosphate pyrophosphorylase (itp) | H2O + ITP -> H+ + IMP + Diphosphate | cytosol | 3.6.1.8 | WP_078574065.1 | -
Cytosine deaminase | Cytosine + H+ + H2O -> Ammonium + Uracil | cytosol | 3.5.4.1 | WP_078575067.1 | -
Cytidylate kinase (CMP) | ATP + CMP <-> ADP + CDP | cytosol | 2.7.4.25 | WP_078573276.1 | -
Nucleoside-diphosphate kinase (ATP:CDP) | ATP + CDP <-> ADP + CTP | cytosol | 2.7.4.6 | WP_078530692.1 or WP_078573728.1 | -
Nucleoside triphosphate pyrophosphorylase (ctp) | CTP + H2O -> CMP + H+ + Diphosphate | cytosol | 3.6.1.8 | WP_078527603.1 or WP_078573794.1 or WP_078574166.1 | -
Ribonucleoside triphosphate reductase  CTP | CTP + Reduced thioredoxin -> DCTP + H2O + Oxidized thioredoxin | cytosol | 1.17.4.2 | WP_078525300.1 | -
Nucleoside-diphosphate kinase (ATP:dCDP) | ATP + DCDP <-> ADP + DCTP | cytosol | 2.7.4.6 | WP_078530692.1 or WP_078573728.1 | -
Nucleoside triphosphate pyrophosphorylase (dctp) | DCTP + H2O -> DCMP + H+ + Diphosphate | cytosol | 3.6.1.65 | WP_078527603.1 or WP_078573794.1 or WP_078574166.1 | -
Cytidylate kinase (dCMP) | ATP + DCMP <-> ADP + DCDP | cytosol | 2.7.4.25 | WP_078573276.1 | -
5'-nucleotidase (dCMP) | DCMP + H2O -> Deoxycytidine + Phosphate | cytosol | 3.1.3.89 | WP_078573710.1 | -
Deoxycytidine deaminase | Deoxycytidine + H+ + H2O -> Deoxyuridine + Ammonium | cytosol | 3.5.4.5 | WP_078525078.1 | -
Deoxyuridine kinase (ATP:Deoxyuridine) | ATP + Deoxyuridine -> ADP + DUMP + H+ | cytosol | 2.7.1.21 | WP_078529917.1 | -
5'-nucleotidase (dUMP) | DUMP + H2O -> Deoxyuridine + Phosphate | cytosol | 3.1.3.89 | WP_078573710.1 | -
Thymidylate synthase | DUMP + 5,10-Methylenetetrahydrofolate -> 7,8-Dihydrofolate + DTMP | cytosol | 2.1.1.45 | WP_078574501.1 | -
DTMP kinase | ATP + DTMP <-> ADP + DTDP | cytosol | 2.7.4.9 | WP_078574411.1 | -
Nucleoside-diphosphate kinase (ATP:dTDP) | ATP + DTDP <-> ADP + DTTP | cytosol | 2.7.4.6 | WP_078530692.1 or WP_078573728.1 | -
Nucleoside triphosphate pyrophosphorylase (dttp) | DTTP + H2O -> DTMP + H+ + Diphosphate | cytosol | 3.6.1.19 | WP_078527603.1 | -
5'-nucleotidase (dTMP) | DTMP + H2O -> Phosphate + Thymidine | cytosol | 3.1.3.89 | WP_078573710.1 | -
Thymidine kinase (ATP:thymidine) | ATP + Thymidine -> ADP + DTMP + H+ | cytosol | 2.7.1.21 | WP_078529917.1 | -
Uridylate kinase (dUMP) | ATP + DUMP <-> ADP + DUDP | cytosol | 2.7.4.9 | WP_078527892.1 | -
Nucleoside-diphosphate kinase (ATP:dUDP) | ATP + DUDP <-> ADP + DUTP | cytosol | 2.7.4.6 | WP_078530692.1 or WP_078573728.1 | -
DUTP diphosphatase | DUTP + H2O -> DUMP + H+ + Diphosphate | cytosol | 3.6.1.23 | WP_078573634.1 | -
Pyruvate kinase(4) | CDP + H+ + Phosphoenolpyruvate -> CTP + Pyruvate | cytosol | 2.7.1.40 | WP_078575255.1 | -
Ribonucleoside-diphosphate reductase (CDP) | CDP + Reduced thioredoxin -> DCDP + H2O + Oxidized thioredoxin | cytosol | 1.17.4.1 | WP_038075443.1 or WP_078529982.1 or WP_078573330.1 or WP_078574435.1 | -
Diguanylate cyclase | 2 GTP -> 2 Diphosphate + Cyclic diguanosine monophosphate | cytosol | - | WP_078573022.1 or WP_078573219.1 or WP_078573583.1 or WP_078573625.1 or WP_078573666.1 or WP_078573669.1 or WP_078573682.1 or WP_078574158.1 or WP_078575336.1 | -
GTP amine hydrolysis (spontaneous) | GTP + H+ + H2O -> Ammonium + XTP | cytosol | - | none (spontaneous) | -
Nucleoside triphosphate pyrophosphorylase (xtp) | H2O + XTP -> H+ + Diphosphate + Xanthosine 5'-phosphate | cytosol | 3.6.1.66 | WP_078574065.1 | -
Inosine hydrolase | H2O + Inosine -> Hypoxanthine + D-Ribose | cytosol | 3.2.2.8 | WP_078573308.1 | -
Linear diguanylate phosphodiesterase | H2O + 5-Phosphoguanylyl(3->5)guanosine -> 2 GMP + H+ | cytosol | - | - | -
Nucleoside-diphosphate kinase (ATP:GDP) | ATP + GDP <-> ADP + GTP | cytosol | 2.7.4.6 | WP_078530692.1 or WP_078573728.1 | -
Nucleoside-diphosphate kinase (ATP:UDP) | ATP + UDP <-> ADP + UTP | cytosol | 2.7.4.6 | WP_078530692.1 or WP_078573728.1 | -
Nucleoside triphosphate pyrophosphorylase (utp) | H2O + UTP -> H+ + Diphosphate + UMP | cytosol | 3.6.1.8 | WP_078527603.1 | -
Ribonucleoside triphosphate reductase  UTP | Reduced thioredoxin + UTP -> DUTP + H2O + Oxidized thioredoxin | cytosol | 1.17.4.2 | WP_078525300.1 | -
Nicotinate-nucleotide adenylyltransferase | ATP + H+ + Nicotinate D-ribonucleotide <-> Deamino-NAD+ + Diphosphate | cytosol | 2.7.7.18 | WP_078573665.1 | -
5'-nucleotidase (CMP) | CMP + H2O -> Cytidine + Phosphate | cytosol | 3.1.3.91 | WP_078573710.1 or WP_078574262.1 | -
Cytidine deaminase | Cytidine + H+ + H2O -> Ammonium + Uridine | cytosol | 3.5.4.5 | WP_078525078.1 | -
5'-nucleotidase (AMP) | AMP + H2O -> Adenosine + Phosphate | cytosol | 3.1.3.5 | WP_078573710.1 | -
Adenosine kinase | Adenosine + ATP -> ADP + AMP + H+ | cytosol | 2.7.1.74 | WP_078573728.1 or WP_093470023.1 | -
Nucleoside triphosphate pyrophosphorylase (gtp) | GTP + H2O -> GMP + H+ + Diphosphate | cytosol | 3.6.1.8 | WP_078527603.1 or WP_078574166.1 | -
Nucleoside triphosphate pyrophosphorylase (atp) | ATP + H2O -> AMP + H+ + Diphosphate | cytosol | 3.6.1.8 | WP_078527603.1 | -
Pyruvate kinase(2) | H+ + Phosphoenolpyruvate + UDP -> Pyruvate + UTP | cytosol | 2.7.1.40 | WP_078575255.1 | -
Pyruvate kinase(3) | GDP + H+ + Phosphoenolpyruvate -> GTP + Pyruvate | cytosol | 2.7.1.40 | WP_078575255.1 | -
Ribonucleoside-diphosphate reductase (ADP) | ADP + Reduced thioredoxin -> DADP + H2O + Oxidized thioredoxin | cytosol | 1.17.4.1 | WP_038075443.1 or WP_078529982.1 or WP_078573330.1 or WP_078574435.1 | -
Deoxyadenylate kinase | ATP + DAMP <-> ADP + DADP | cytosol | 2.7.4.3 | WP_078526842.1 or WP_078573728.1 or WP_093470023.1 | -
Nucleoside-diphosphate kinase (ATP:dADP) | ATP + DADP <-> ADP + DATP | cytosol | 2.7.4.6 | WP_078530692.1 or WP_078573728.1 | -
DATP amine hydrolysis (spontaneous) | DATP + H+ + H2O -> DITP + Ammonium | cytosol | - | none (spontaneous) | -
Nucleoside triphosphate pyrophosphorylase (ditp) | DITP + H2O -> DIMP + H+ + Diphosphate | cytosol | 3.6.1.66 | WP_078574065.1 | -
5'-nucleotidase (dIMP) | DIMP + H2O -> Deoxyinosine + Phosphate | cytosol | - | - | -
Nucleoside triphosphate pyrophosphorylase (datp) | DATP + H2O -> DAMP + H+ + Diphosphate | cytosol | 3.6.1.19 | WP_078527603.1 | -
5'-nucleotidase (dAMP) | DAMP + H2O -> Deoxyadenosine + Phosphate | cytosol | 3.1.3.89 | WP_078573710.1 | -
Ribonucleoside-diphosphate reductase (GDP) | GDP + Reduced thioredoxin -> DGDP + H2O + Oxidized thioredoxin | cytosol | 1.17.4.1 | WP_038075443.1 or WP_078529982.1 or WP_078573330.1 or WP_078574435.1 | -
Deoxyguanylate kinase (dGMP:ATP) | ATP + DGMP <-> ADP + DGDP | cytosol | 2.7.4.8 | WP_078528804.1 | -
Nucleoside-diphosphate kinase (ATP:dGDP) | ATP + DGDP <-> ADP + DGTP | cytosol | 2.7.4.6 | WP_078530692.1 or WP_078573728.1 | -
Nucleoside triphosphate pyrophosphorylase (dgtp) | DGTP + H2O -> DGMP + H+ + Diphosphate | cytosol | 3.6.1.19 | WP_078527603.1 or WP_078574166.1 | -
5'-nucleotidase (dGMP) | DGMP + H2O -> Deoxyguanosine + Phosphate | cytosol | 3.1.3.89 | WP_078573710.1 | -
Nucleoside triphosphate tripolyhydrolase | DGTP + H2O -> Deoxyguanosine + Inorganic triphosphate | cytosol | 3.1.5.1 | WP_078574331.1 | -
Ribonucleoside-diphosphate reductase (UDP) | Reduced thioredoxin + UDP -> DUDP + H2O + Oxidized thioredoxin | cytosol | 1.17.4.1 | WP_038075443.1 or WP_078529982.1 or WP_078573330.1 or WP_078574435.1 | -
Ribonucleoside triphosphate reductase  ATP | ATP + Reduced thioredoxin -> DATP + H2O + Oxidized thioredoxin | cytosol | 1.17.4.2 | WP_078525300.1 | -
Ribonucleoside triphosphate reductase  GTP | GTP + Reduced thioredoxin -> DGTP + H2O + Oxidized thioredoxin | cytosol | 1.17.4.2 | WP_078525300.1 | -

Subsystem: Nucleotide Salvage Pathway